L-histidine biosynthesis in Oliverpabstia intestinalis

Class: Amino-acid biosynthesis. Proteins placed by automatic annotation (unreviewed entries).

Sub-pathway: L-histidine from 5-phospho-alpha-D-ribose 1-diphosphate
Step 1 of 9: ATP phosphoribosyltransferase (EC 2.4.2.17). Genes: hisG (FYJ57_06745, A0A7X2P2S8)
  1-(5-phospho-beta-D-ribosyl)-ATP + diphosphate = 5-phospho-alpha-D-ribose 1-diphosphate + ATP [RHEA:18473]
Step 3 of 9: phosphoribosyl-AMP cyclohydrolase (EC 3.5.4.19); phosphoribosyl-ATP diphosphatase (EC 3.6.1.31). Genes: hisI (FYJ57_06730, A0A7X2P2Q1)
  1-(5-phospho-beta-D-ribosyl)-5'-AMP + H2O = 1-(5-phospho-beta-D-ribosyl)-5-[(5-phospho-beta-D-ribosylamino)methylideneamino]imidazole-4-carboxamide [RHEA:20049]
  1-(5-phospho-beta-D-ribosyl)-ATP + H2O = 1-(5-phospho-beta-D-ribosyl)-5'-AMP + diphosphate + H(+) [RHEA:22828]
Step 5 of 9: imidazole glycerol-phosphate synthase (EC 4.3.2.10). Genes: hisF (FYJ57_06960, A0A7X2P3T5)
  5-[(5-phospho-1-deoxy-D-ribulos-1-ylimino)methylamino]-1-(5-phospho-beta-D-ribosyl)imidazole-4-carboxamide + L-glutamine = D-erythro-1-(imidazol-4-yl)glycerol 3-phosphate + 5-amino-1-(5-phospho-beta-D-ribosyl)imidazole-4-carboxamide + L-glutamate + H(+) [RHEA:24793]
Step 5 of 9: imidazole glycerol-phosphate synthase (EC 4.3.2.10); glutaminase (EC 3.5.1.2). Genes: hisH (FYJ57_06965, A0A7X2P2T3)
  5-[(5-phospho-1-deoxy-D-ribulos-1-ylimino)methylamino]-1-(5-phospho-beta-D-ribosyl)imidazole-4-carboxamide + L-glutamine = D-erythro-1-(imidazol-4-yl)glycerol 3-phosphate + 5-amino-1-(5-phospho-beta-D-ribosyl)imidazole-4-carboxamide + L-glutamate + H(+) [RHEA:24793]
  L-glutamine + H2O = L-glutamate + NH4(+) [RHEA:15889]
Step 6 of 9: imidazoleglycerol-phosphate dehydratase (EC 4.2.1.19). Genes: hisB (FYJ57_06735, A0A7X2P2P9)
  D-erythro-1-(imidazol-4-yl)glycerol 3-phosphate = 3-(imidazol-4-yl)-2-oxopropyl phosphate + H2O [RHEA:11040]
Step 7 of 9: histidinol-phosphate transaminase (EC 2.6.1.9). Genes: hisC (FYJ57_03845, A0A7X2P1Q6)
  L-histidinol phosphate + 2-oxoglutarate = 3-(imidazol-4-yl)-2-oxopropyl phosphate + L-glutamate [RHEA:23744]
Step 8 of 9: histidinol-phosphatase (EC 3.1.3.15). Genes: FYJ57_10130 (A0A7X2TMA2)
  L-histidinol phosphate + H2O = L-histidinol + phosphate [RHEA:14465]
Step 9 of 9: histidinol dehydrogenase (EC 1.1.1.23). Genes: hisD (FYJ57_06740, A0A7X2P2P7)
  L-histidinol + 2 NAD(+) + H2O = L-histidine + 2 NADH + 3 H(+) [RHEA:20641]

Not placed at a step:
Other members. Genes: hisZ (FYJ57_06750, A0A7X2P2S4)
